# Viral life cycle - HIV-1 - Sodalis ligni
KEGG pathway slig03250
Organism: Sodalis ligni (Prokaryotes > Bacteria > Enterobacteria > Sodalis)
The steps and any description are KEGG's general ones. This genome's genes are matched to them by orthology.
Class: Genetic Information Processing > Information processing in viruses

[Genes]
- ppiA (GTU79_02320): peptidylprolyl isomerase [K03767; EC 5.2.1.8]
